# AALP_AA3G302300 targets

Organism: Arabis alpina
Source: PlantRegMap
Method: promoter scan with the factor's binding motif, no further support

Genes with the motif in their promoter (215):
AALP_AA1G025200, AALP_AA1G068800, AALP_AA1G119700, AALP_AA1G133400, AALP_AA1G141300, AALP_AA1G162600, AALP_AA1G168600, AALP_AA1G171800, AALP_AA1G175900, AALP_AA1G197200, AALP_AA1G199000, AALP_AA1G234600, AALP_AA1G246400, AALP_AA1G247800, AALP_AA1G270500, AALP_AA1G273800, AALP_AA1G313100, AALP_AA1G332800, AALP_AA1G341600, AALP_AA1G342700, AALP_AA2G022300, AALP_AA2G060300, AALP_AA2G091900, AALP_AA2G092200, AALP_AA2G099500,
AALP_AA2G126200, AALP_AA2G141800, AALP_AA2G154400, AALP_AA2G166400, AALP_AA2G191600, AALP_AA2G201900, AALP_AA2G230600, AALP_AA2G241000, AALP_AA2G242800, AALP_AA2G253500, AALP_AA3G019400, AALP_AA3G033400, AALP_AA3G046900, AALP_AA3G062200, AALP_AA3G070000, AALP_AA3G100100, AALP_AA3G126300, AALP_AA3G132100, AALP_AA3G153200, AALP_AA3G174100, AALP_AA3G186200, AALP_AA3G207300, AALP_AA3G225100, AALP_AA3G228700, AALP_AA3G247000,
AALP_AA3G254300, AALP_AA3G262700, AALP_AA3G269200, AALP_AA3G269900, AALP_AA3G292900, AALP_AA3G321400, AALP_AA3G331200, AALP_AA3G349900, AALP_AA4G006500, AALP_AA4G038800, AALP_AA4G072100, AALP_AA4G083300, AALP_AA4G111700, AALP_AA4G113000, AALP_AA4G124800, AALP_AA4G124900, AALP_AA4G143600, AALP_AA4G154500, AALP_AA4G162500, AALP_AA4G194400, AALP_AA4G210500, AALP_AA4G221900, AALP_AA4G240300, AALP_AA4G252600, AALP_AA5G019900,
AALP_AA5G030000, AALP_AA5G044200, AALP_AA5G080700, AALP_AA5G097800, AALP_AA5G120700, AALP_AA5G134000, AALP_AA5G150900, AALP_AA5G213000, AALP_AA5G225700, AALP_AA5G225800, AALP_AA5G236100, AALP_AA5G241600, AALP_AA5G245100, AALP_AA5G260000, AALP_AA5G266000, AALP_AA6G028500, AALP_AA6G039500, AALP_AA6G054900, AALP_AA6G085600, AALP_AA6G103600, AALP_AA6G103700, AALP_AA6G117500, AALP_AA6G125300, AALP_AA6G147100, AALP_AA6G152100,
AALP_AA6G177100, AALP_AA6G180300, AALP_AA6G196100, AALP_AA6G200200, AALP_AA6G212300, AALP_AA6G218500, AALP_AA6G226800, AALP_AA6G247100, AALP_AA6G248600, AALP_AA6G255700, AALP_AA6G289000, AALP_AA6G289700, AALP_AA6G309200, AALP_AA6G311600, AALP_AA6G325700, AALP_AA6G329000, AALP_AA6G348500, AALP_AA6G349500, AALP_AA6G350600, AALP_AA7G026700, AALP_AA7G032600, AALP_AA7G033100, AALP_AA7G034500, AALP_AA7G046200, AALP_AA7G082100,
AALP_AA7G087600, AALP_AA7G088300, AALP_AA7G100000, AALP_AA7G103400, AALP_AA7G103800, AALP_AA7G110800, AALP_AA7G117500, AALP_AA7G118800, AALP_AA7G130500, AALP_AA7G144600, AALP_AA7G148200, AALP_AA7G156600, AALP_AA7G164000, AALP_AA7G169600, AALP_AA7G170000, AALP_AA7G170600, AALP_AA7G175400, AALP_AA7G175500, AALP_AA7G180100, AALP_AA7G183800, AALP_AA7G194800, AALP_AA7G199500, AALP_AA7G201500, AALP_AA7G202400, AALP_AA7G233700,
AALP_AA7G265300, AALP_AA7G267900, AALP_AA7G275600, AALP_AA8G022400, AALP_AA8G034900, AALP_AA8G042000, AALP_AA8G045100, AALP_AA8G047800, AALP_AA8G088100, AALP_AA8G098800, AALP_AA8G121200, AALP_AA8G149600, AALP_AA8G167200, AALP_AA8G263700, AALP_AA8G265200, AALP_AA8G266800, AALP_AA8G274200, AALP_AA8G282500, AALP_AA8G286100, AALP_AA8G291000, AALP_AA8G294600, AALP_AA8G326700, AALP_AA8G340300, AALP_AA8G354800, AALP_AA8G356400,
AALP_AA8G368700, AALP_AA8G389400, AALP_AA8G396600, AALP_AA8G407600, AALP_AA8G407800, AALP_AA8G436600, AALP_AA8G457000, AALP_AA8G486100, AALP_AA8G495800, AALP_AA8G497700, AALP_AAs39056U000500, AALP_AAs39453U000100, AALP_AAs39757U000300, AALP_AAs40358U000100, AALP_AAs41246U000100, AALP_AAs41929U000200, AALP_AAs43383U000100, AALP_AAs46147U000400, AALP_AAs47726U000400, AALP_AAs47914U000100, AALP_AAs49424U000100, AALP_AAs49655U000100, AALP_AAs49758U000100, AALP_AAs49824U000100, AALP_AAs51418U000100,
AALP_AAs51529U000200, AALP_AAs52313U000100, AALP_AAs53995U000200, AALP_AAs55428U000200, AALP_AAs58904U000300, AALP_AAs63144U000100, AALP_AAs63894U000200, AALP_AAs66747U000100, AALP_AAs68488U000900, AALP_AAs70777U000200, AALP_AAs71059U000300, AALP_AAs72209U000200, AALP_AAs72716U000200, AALP_AAs74380U000100, ndhK
